Glycosylphosphatidylinositol-anchor biosynthesis in Virgisporangium aurantiacum

Class: Glycolipid biosynthesis. Proteins placed by automatic annotation (unreviewed entries).

Other members. Genes: Vau01_005710 (A0A8J3Z0G3), Vau01_100780 (A0A8J4E889)
